Betaine biosynthesis via choline pathway in Rhodophyticola porphyridii

Class: Amine and polyamine biosynthesis. Proteins placed by automatic annotation (unreviewed entries).

Sub-pathway: betaine aldehyde from choline (cytochrome c reductase route)
Step 1 of 1: choline dehydrogenase (EC 1.1.99.1). Genes: betA (D9R08_16100, A0A3L9XWP7)
  choline + A = betaine aldehyde + AH2 [RHEA:17433]

Not placed at a step:
Other members. Genes: betI (D9R08_16090, A0A3L9Y1P1)
